KDO(2)-lipid A biosynthesis in Shigella flexneri

Class: Glycolipid biosynthesis. Proteins placed by automatic annotation (unreviewed entries).

Sub-pathway: KDO(2)-lipid A from CMP-3-deoxy-D-manno-octulosonate and lipid IV(A)
Step 3 of 4: Kdo2-lipid IVA acyltransferase (EC 2.3.1.241). Genes: htrB (SF1061, A0A384KEM3)
  an alpha-Kdo-(2->4)-alpha-Kdo-(2->6)-lipid IVA + a fatty acyl-[ACP] = an alpha-Kdo-(2->4)-alpha-Kdo-(2->6)-(acyl)-lipid IVA + holo-[ACP] [RHEA:69396]
Step 4 of 4: acyl-Kdo2-lipid IVA acyltransferase (EC 2.3.1.243). Genes: msbB2 (Q6XVU8)
  an alpha-Kdo-(2->4)-alpha-Kdo-(2->6)-(acyl)-lipid IVA + a fatty acyl-[ACP] = an alpha-Kdo-(2->4)-alpha-Kdo-(2->6)-lipid A + holo-[ACP] [RHEA:69400]
